Peptidoglycan biosynthesis in Alloscardovia macacae

Class: Cell wall biogenesis. Proteins placed by automatic annotation (unreviewed entries).

Member: D-alanine--D-alanine ligase (EC 6.3.2.4). Genes: ddl (ALMA_1102, A0A261F413), ddl (ALMA_0049, A0A261F6L4)
  2 D-alanine + ATP = D-alanyl-D-alanine + ADP + phosphate + H(+) [RHEA:11224]
Member: UDP-N-acetylmuramate dehydrogenase (EC 1.3.1.98). Genes: murB (ALMA_0566, A0A261F4V5)
  UDP-N-acetyl-alpha-D-muramate + NADP(+) = UDP-N-acetyl-3-O-(1-carboxyvinyl)-alpha-D-glucosamine + NADPH + H(+) [RHEA:12248]
Member: glutamate racemase (EC 5.1.1.3). Genes: murI (ALMA_1505, A0A261F2B5)
  L-glutamate = D-glutamate [RHEA:12813]
Member: UDP-N-acetylmuramoyl-L-alanine--D-glutamate ligase (EC 6.3.2.9). Genes: murD (ALMA_0885, A0A261F5Q3)
  UDP-N-acetyl-alpha-D-muramoyl-L-alanine + D-glutamate + ATP = UDP-N-acetyl-alpha-D-muramoyl-L-alanyl-D-glutamate + ADP + phosphate + H(+) [RHEA:16429]
Member: UDP-N-acetylglucosamine 1-carboxyvinyltransferase (EC 2.5.1.7). Genes: murA (ALMA_1105, A0A261F481)
  phosphoenolpyruvate + UDP-N-acetyl-alpha-D-glucosamine = UDP-N-acetyl-3-O-(1-carboxyvinyl)-alpha-D-glucosamine + phosphate [RHEA:18681]
Member: UDP-N-acetylmuramate--L-alanine ligase (EC 6.3.2.8). Genes: murC (ALMA_0888, A0A261F5L1)
  UDP-N-acetyl-alpha-D-muramate + L-alanine + ATP = UDP-N-acetyl-alpha-D-muramoyl-L-alanine + ADP + phosphate + H(+) [RHEA:23372]
Member: UDP-N-acetylmuramoyl-tripeptide--D-alanyl-D-alanine ligase (EC 6.3.2.10). Genes: murF (ALMA_0883, A0A261F5L4)
  D-alanyl-D-alanine + UDP-N-acetyl-alpha-D-muramoyl-L-alanyl-gamma-D-glutamyl-meso-2,6-diaminopimelate + ATP = UDP-N-acetyl-alpha-D-muramoyl-L-alanyl-gamma-D-glutamyl-meso-2,6-diaminopimeloyl-D-alanyl-D-alanine + ADP + phosphate + H(+) [RHEA:28374]
Member: phospho-N-acetylmuramoyl-pentapeptide-transferase (EC 2.7.8.13). Genes: mraY (ALMA_0884, A0A261F5W5)
  UDP-N-acetyl-alpha-D-muramoyl-L-alanyl-gamma-D-glutamyl-meso-2,6-diaminopimeloyl-D-alanyl-D-alanine + di-trans,octa-cis-undecaprenyl phosphate = di-trans,octa-cis-undecaprenyl diphospho-N-acetyl-alpha-D-muramoyl-L-alanyl-D-glutamyl-meso-2,6-diaminopimeloyl-D-alanyl-D-alanine + UMP [RHEA:28386]
Member: undecaprenyldiphospho-muramoylpentapeptide beta-N-acetylglucosaminyltransferase (EC 2.4.1.227). Genes: murG (ALMA_0887, A0A261F699)
  di-trans,octa-cis-undecaprenyl diphospho-N-acetyl-alpha-D-muramoyl-L-alanyl-D-glutamyl-meso-2,6-diaminopimeloyl-D-alanyl-D-alanine + UDP-N-acetyl-alpha-D-glucosamine = di-trans,octa-cis-undecaprenyl diphospho-[N-acetyl-alpha-D-glucosaminyl-(1->4)]-N-acetyl-alpha-D-muramoyl-L-alanyl-D-glutamyl-meso-2,6-diaminopimeloyl-D-alanyl-D-alanine + UDP + H(+) [RHEA:31227]
Member: lipid II isoglutaminyl synthase (glutamine-hydrolyzing) (EC 6.3.5.13); glutaminase (EC 3.5.1.2). Genes: gatD (ALMA_0137, A0A261F6Q1)
  beta-D-GlcNAc-(1->4)-Mur2Ac(oyl-L-Ala-gamma-D-Glu-L-Lys-D-Ala-D-Ala)-di-trans,octa-cis-undecaprenyl diphosphate + L-glutamine + ATP + H2O = beta-D-GlcNAc-(1->4)-Mur2Ac(oyl-L-Ala-D-isoglutaminyl-L-Lys-D-Ala-D-Ala)-di-trans,octa-cis-undecaprenyl diphosphate + L-glutamate + ADP + phosphate + H(+) [RHEA:57928]
  L-glutamine + H2O = L-glutamate + NH4(+) [RHEA:15889]
Member: lipid II isoglutaminyl synthase (glutamine-hydrolyzing) (EC 6.3.5.13). Genes: murT (ALMA_0136, A0A261F6Q2)
  beta-D-GlcNAc-(1->4)-Mur2Ac(oyl-L-Ala-gamma-D-Glu-L-Lys-D-Ala-D-Ala)-di-trans,octa-cis-undecaprenyl diphosphate + L-glutamine + ATP + H2O = beta-D-GlcNAc-(1->4)-Mur2Ac(oyl-L-Ala-D-isoglutaminyl-L-Lys-D-Ala-D-Ala)-di-trans,octa-cis-undecaprenyl diphosphate + L-glutamate + ADP + phosphate + H(+) [RHEA:57928]
  beta-D-GlcNAc-(1->4)-Mur2Ac(oyl-L-Ala-gamma-D-O-P-Glu-L-Lys-D-Ala-D-Ala)-di-trans,octa-cis-undecaprenyl diphosphate + NH4(+) = beta-D-GlcNAc-(1->4)-Mur2Ac(oyl-L-Ala-D-isoglutaminyl-L-Lys-D-Ala-D-Ala)-di-trans,octa-cis-undecaprenyl diphosphate + phosphate + H(+) [RHEA:57932]
  beta-D-GlcNAc-(1->4)-Mur2Ac(oyl-L-Ala-gamma-D-Glu-L-Lys-D-Ala-D-Ala)-di-trans,octa-cis-undecaprenyl diphosphate + ATP = beta-D-GlcNAc-(1->4)-Mur2Ac(oyl-L-Ala-gamma-D-O-P-Glu-L-Lys-D-Ala-D-Ala)-di-trans,octa-cis-undecaprenyl diphosphate + ADP [RHEA:59488]
